Organism: Zea mays Il14H
Source: MaizeGDB_E2P2_Il14H E2P2 pathway table (computationally predicted pathway/genome database)

Reaction steps:
1. D-glucopyranose 6-phosphate <=> α-D-glucopyranose 1-phosphate (EC 5.4.2.2)
   enzyme: phosphoglucomutase (alpha-D-glucose-1,6-bisphosphate-dependent), encoded by Zm00028ab037970, Zm00028ab055570, Zm00028ab164290, Zm00028ab222420, Zm00028ab314140, Zm00028ab316990, Zm00028ab336710
2. dTTP + α-D-glucopyranose 1-phosphate + H+ => dTDP-α-D-glucose + diphosphate (EC 2.7.7.24)
   no enzyme is linked to this step in the database
3. dTDP-α-D-glucose => H2O + dTDP-4-dehydro-6-deoxy-α-D-glucopyranose (EC 4.2.1.46)
   enzyme: dTDP-glucose 4,6-dehydratase, encoded by Zm00028ab269580
4. dTDP-4-dehydro-6-deoxy-α-D-glucopyranose => dTDP-4-dehydro-β-L-rhamnose (EC 5.1.3.13)
   enzyme: dTDP-4-dehydrorhamnose 3,5-epimerase, encoded by Zm00028ab257780
5. dTDP-4-dehydro-β-L-rhamnose + NADPH + H+ => dTDP-β-L-rhamnose + NADP+ (EC 1.1.1.133)
   enzyme: dTDP-4-dehydrorhamnose reductase, encoded by Zm00028ab257780

Genes (9): Zm00028ab037970, Zm00028ab055570, Zm00028ab164290, Zm00028ab222420, Zm00028ab314140, Zm00028ab316990, Zm00028ab336710, Zm00028ab269580, Zm00028ab257780

Pathway name: dTDP-L-rhamnose biosynthesis

Identifier: DTDPRHAMSYN-PWY
Pathway class: dTDP-sugar Biosynthesis
Evidence in the reference record: experimental

Summary (from the reference record of this pathway):
β-L-rhamnopyranose is a deoxysugar that functions as a building block of the glycan component of the lipopolysaccharide present in ECA, the enterobacterial common antigen, and of the O-antigens of many bacterial species [PMID 11114506, 14670712]. L-rhamnose is also a component of the plant cell wall pectic polysaccharides rhamnogalacturonan type I and rhamnogalacturonan type II and is present in diverse plant secondary metabolites including anthocyanins, flavonoids and triterpenoids. L-rhamnose has also been observed in archaebacteria. For example, it is the terminal saccharide of the tetrasaccharide attached to the surface (S)-layer glycoprotein Asn-498 of the halophilic archaeon Haloferax volcanii [PMID 22029420, 24194539, 24831810]. Some bacteria such as the actinomycete Saccharopolyspora spinosa also utilize β-L-rhamnopyranose as a component of secondary metabolites (see spinosyn A biosynthesis for an example) [PMID 11544225] [PMID 19126547]. Like most deoxysugars, β-L-rhamnopyranose is synthesized in the activated form of a nucleotide sugar - dTDP-β-L-rhamnose. However, at least in some plants, such as mung bean (Vigna radiata), both dTDP-β-L-rhamnose and UDP-β-L-rhamnose act as sugar donors for the rhamnosylation of flavonoids [PMID 13864832]. Biosynthesis starts with α-D-glucopyranose 1-phosphate, which is activated by dTTP and converted to dTDP-4-dehydro-6-deoxy-α-D-glucopyranose in two steps. The first enzyme of the pathway, RmlA (RfbA) (EC 2.7.7.24), catalyzes the transfer of a thymidylmonophosphate nucleotide to α-D-glucopyranose 1-phosphate [PMID 11053865]. The second enzyme, RmlB (EC 4.2.1.46), catalyzes the oxidation of the C4 hydroxyl group of the sugar, followed by dehydration [PMID 10666612, 11243820]. These two steps are common in the synthesis of many modified sugars used for O-antigen synthesis (see superpathway of dTDP-glucose-derived O-antigen building blocks biosynthesis). dTDP-4-dehydro-6-deoxy-α-D-glucopyranose is then converted to dTDP-4-dehydro-β-L-rhamnose by the action of RmlC (EC 5.1.3.13) [PMID 10089454, 10802738]. In most organisms this enzyme only participates in β-L-rhamnopyranose production, although in some streptomyces species it also participates in synthesis of dTDP-4-O-demethyl-β-L-noviose (see dTDP-4-O-demethyl-β-L-noviose biosynthesis) [PMID 15752721]. The final enzyme of this pathway, EC 1.1.1.133, dTDP-4-dehydrorhamnose reductase, reduces the carbon at the 4th position, resulting in β-L-rhamnopyranose [PMID 10666586]. The pathway is ubiquitous and highly conserved in both Gram-positive and Gram-negative bacteria. It is also found in plants, fungi, and lower eukaryotes [PMID 27009306]. The last two enzymatic activities (epimerase and reductase) are performed in plants by one bifunctional enzyme, NRS/ER [PMID 15020741].
